Organism: Candidatus Methylospira mobilis. Proteins placed by automatic annotation (unreviewed entries).

Other members. Genes: F6R98_20985 (A0A5Q0BMG5), shc (F6R98_20825, A0A5Q0BSG0)

Pathway: hopanoid biosynthesis (secondary metabolite biosynthesis) in Candidatus Methylospira mobilis.
